Thiamine diphosphate biosynthesis in Aminobacterium colombiense DSM 12261

Class: Cofactor biosynthesis. Proteins placed by automatic annotation (unreviewed entries).

Sub-pathway: 4-methyl-5-(2-phosphoethyl)-thiazole from 5-(2-hydroxyethyl)-4-methylthiazole
Step 1 of 1: hydroxyethylthiazole kinase (EC 2.7.1.50). Genes: thiM (Amico_0256, D5ECW9)
  5-(2-hydroxyethyl)-4-methylthiazole + ATP = 4-methyl-5-(2-phosphooxyethyl)-thiazole + ADP + H(+) [RHEA:24212]

Sub-pathway: thiamine phosphate from 4-amino-2-methyl-5-diphosphomethylpyrimidine and 4-methyl-5-(2-phosphoethyl)-thiazole
Step 1 of 1: thiamine phosphate synthase (EC 2.5.1.3). Genes: thiE (Amico_0257, D5ECX0)
  2-[(2R,5Z)-2-carboxy-4-methylthiazol-5(2H)-ylidene]ethyl phosphate + 4-amino-2-methyl-5-(diphosphooxymethyl)pyrimidine + 2 H(+) = thiamine phosphate + CO2 + diphosphate [RHEA:47844]
  2-(2-carboxy-4-methylthiazol-5-yl)ethyl phosphate + 4-amino-2-methyl-5-(diphosphooxymethyl)pyrimidine + 2 H(+) = thiamine phosphate + CO2 + diphosphate [RHEA:47848]
  4-methyl-5-(2-phosphooxyethyl)-thiazole + 4-amino-2-methyl-5-(diphosphooxymethyl)pyrimidine + H(+) = thiamine phosphate + diphosphate [RHEA:22328]
